L-histidine biosynthesis in Aliidongia dinghuensis

Class: Amino-acid biosynthesis. Proteins placed by automatic annotation (unreviewed entries).

Sub-pathway: L-histidine from 5-phospho-alpha-D-ribose 1-diphosphate
Step 1 of 9: ATP phosphoribosyltransferase (EC 2.4.2.17). Genes: hisG (GCM10011611_61220, A0A8J3E6P7)
  1-(5-phospho-beta-D-ribosyl)-ATP + diphosphate = 5-phospho-alpha-D-ribose 1-diphosphate + ATP [RHEA:18473]
Step 2 of 9: phosphoribosyl-ATP diphosphatase (EC 3.6.1.31). Genes: hisE (GCM10011611_43750, A0A8J2YWM9), hisE2 (GCM10011611_22060, A0A8J3E4N4)
  1-(5-phospho-beta-D-ribosyl)-ATP + H2O = 1-(5-phospho-beta-D-ribosyl)-5'-AMP + diphosphate + H(+) [RHEA:22828]
Step 3 of 9: phosphoribosyl-AMP cyclohydrolase (EC 3.5.4.19); phosphoribosyl-ATP diphosphatase (EC 3.6.1.31). Genes: hisI (GCM10011611_32800, A0A8J2YUK1)
  1-(5-phospho-beta-D-ribosyl)-5'-AMP + H2O = 1-(5-phospho-beta-D-ribosyl)-5-[(5-phospho-beta-D-ribosylamino)methylideneamino]imidazole-4-carboxamide [RHEA:20049]
  1-(5-phospho-beta-D-ribosyl)-ATP + H2O = 1-(5-phospho-beta-D-ribosyl)-5'-AMP + diphosphate + H(+) [RHEA:22828]
Step 4 of 9: 1-(5-phosphoribosyl)-5-[(5-phosphoribosylamino)methylideneamino]imidazole-4-carboxamide isomerase (EC 5.3.1.16). Genes: hisA (GCM10011611_43730, A0A8J2YWM6)
  1-(5-phospho-beta-D-ribosyl)-5-[(5-phospho-beta-D-ribosylamino)methylideneamino]imidazole-4-carboxamide = 5-[(5-phospho-1-deoxy-D-ribulos-1-ylimino)methylamino]-1-(5-phospho-beta-D-ribosyl)imidazole-4-carboxamide [RHEA:15469]
Step 5 of 9: imidazole glycerol-phosphate synthase (EC 4.3.2.10). Genes: hisF (GCM10011611_43740, A0A8J2YWQ2)
  5-[(5-phospho-1-deoxy-D-ribulos-1-ylimino)methylamino]-1-(5-phospho-beta-D-ribosyl)imidazole-4-carboxamide + L-glutamine = D-erythro-1-(imidazol-4-yl)glycerol 3-phosphate + 5-amino-1-(5-phospho-beta-D-ribosyl)imidazole-4-carboxamide + L-glutamate + H(+) [RHEA:24793]
Step 5 of 9: imidazole glycerol-phosphate synthase (EC 4.3.2.10); glutaminase (EC 3.5.1.2). Genes: hisH (GCM10011611_43710, A0A8J2YYE1)
  5-[(5-phospho-1-deoxy-D-ribulos-1-ylimino)methylamino]-1-(5-phospho-beta-D-ribosyl)imidazole-4-carboxamide + L-glutamine = D-erythro-1-(imidazol-4-yl)glycerol 3-phosphate + 5-amino-1-(5-phospho-beta-D-ribosyl)imidazole-4-carboxamide + L-glutamate + H(+) [RHEA:24793]
  L-glutamine + H2O = L-glutamate + NH4(+) [RHEA:15889]
Step 6 of 9: imidazoleglycerol-phosphate dehydratase (EC 4.2.1.19). Genes: hisB (GCM10011611_43700, A0A8J2YXA1)
  D-erythro-1-(imidazol-4-yl)glycerol 3-phosphate = 3-(imidazol-4-yl)-2-oxopropyl phosphate + H2O [RHEA:11040]
Step 7 of 9: histidinol-phosphate transaminase (EC 2.6.1.9). Genes: hisC (GCM10011611_53230, A0A8J2YYB6)
  L-histidinol phosphate + 2-oxoglutarate = 3-(imidazol-4-yl)-2-oxopropyl phosphate + L-glutamate [RHEA:23744]
Step 8 of 9: histidinol-phosphatase (EC 3.1.3.15). Genes: GCM10011611_12590 (A0A8J3E2H5)
  L-histidinol phosphate + H2O = L-histidinol + phosphate [RHEA:14465]
Step 9 of 9: histidinol dehydrogenase (EC 1.1.1.23). Genes: hisD (GCM10011611_61230, A0A8J2Z0C6)
  L-histidinol + 2 NAD(+) + H2O = L-histidine + 2 NADH + 3 H(+) [RHEA:20641]
